Organism: Maylandia zebra. Proteins placed by automatic annotation (unreviewed entries).

Sub-pathway: GDP-L-fucose from GDP-alpha-D-mannose
Step 1 of 2: GDP-mannose 4,6-dehydratase (EC 4.2.1.47). Genes: ENSMZEG00005016991.1 (A0A3P9CKT2)
  GDP-alpha-D-mannose = GDP-4-dehydro-alpha-D-rhamnose + H2O [RHEA:23820]

Not placed at a step:
Other members. Genes: ENSMZEG00005016804.1 (A0A3P9CJE0)

Pathway: GDP-L-fucose biosynthesis via de novo pathway (nucleotide-sugar biosynthesis) in Maylandia zebra.
